# Chloroalkane and chloroalkene degradation - Devosia oryziradicis
KEGG pathway doy00625
Organism: Devosia oryziradicis (Prokaryotes > Bacteria > Alphaproteobacteria > Devosia)
Genes are placed on KEGG's reference pathway by orthology. The organism may not use every step.
Class: Metabolism > Xenobiotics biodegradation and metabolism

Reactions:
* Formaldehyde => Formate. Formaldehyde + NAD+ + H2O <=> Formate + NADH + H+ (R00604, EC 1.2.1.46). Catalysed by glutathione-independent formaldehyde dehydrogenase: fdhA (JI749_09255).
* Chloroacetaldehyde => Chloroacetic acid. Chloroacetaldehyde + NAD+ + H2O <=> Chloroacetic acid + NADH + H+ (R05286, EC 1.2.1.3). Catalysed by aldehyde dehydrogenase (NAD+): JI749_00110.
* trans-3-Chloro-2-propene-1-ol => trans-3-Chloroallyl aldehyde. trans-3-Chloro-2-propene-1-ol + NAD+ <=> trans-3-Chloroallyl aldehyde + NADH + H+ (R05233, EC 1.1.1.1). Catalysed by alcohol dehydrogenase: JI749_10250; S-(hydroxymethyl)glutathione dehydrogenase / alcohol dehydrogenase: JI749_10530.
* trans-3-Chloroallyl aldehyde => trans-3-Chloroacrylic acid. trans-3-Chloroallyl aldehyde + H2O <=> trans-3-Chloroacrylic acid + 2 H+ (R05237, EC 1.2.1.3). Catalysed by aldehyde dehydrogenase (NAD+): JI749_00110.
* cis-3-Chloro-2-propene-1-ol => cis-3-Chloroallyl aldehyde. cis-3-Chloro-2-propene-1-ol + NAD+ <=> cis-3-Chloroallyl aldehyde + NADH + H+ (R05234, EC 1.1.1.1). Catalysed by alcohol dehydrogenase: JI749_10250; S-(hydroxymethyl)glutathione dehydrogenase / alcohol dehydrogenase: JI749_10530.
* cis-3-Chloroallyl aldehyde => cis-3-Chloroacrylic acid. cis-3-Chloroallyl aldehyde + H2O <=> cis-3-Chloroacrylic acid + 2 H+ (R05238, EC 1.2.1.3). Catalysed by aldehyde dehydrogenase (NAD+): JI749_00110.
